Iron-sulfur cluster biosynthesis in Ralstonia pseudosolanacearum GMI1000

Class: Cofactor biosynthesis. Proteins placed by automatic annotation (unreviewed entries).

Member: cysteine desulfurase (EC 2.8.1.7). Genes: iscS (RSc1019, Q8Y0M4)
  (sulfur carrier)-H + L-cysteine = (sulfur carrier)-SH + L-alanine [RHEA:43892]
